# Protein biosynthesis > organelle machinery > plastidial ribosome > large ribosomal subunit proteome > component psRPL27

Organism: Durio zibethinus
Source: MapMan bin assignment (PLAZA 5.0)

Genes assigned to this bin (1):
- Duzib187G1674

Identifier: 17.7.2.1.23
Parent bin: Protein biosynthesis > organelle machinery > plastidial ribosome > large ribosomal subunit proteome
